EMBL GEMs Clostridium homopropionicum DSM 5847: Anaplerotic Reactions
Organism: Clostridium homopropionicum DSM 5847
4 reactions and 4 genes.
The model file names no subsystems; reactions are grouped by the subsystem or pathway that their identifiers have in BiGG, VMH, KEGG or MetaCyc, so a group may be only a fragment of its pathway.

- L-Malate + NAD+ -> CO2 + NADH + Pyruvate in the cytosol. Malic enzyme (NAD) (EC 1.1.1.39), encoded by WP_052220446.1 or WP_052220482.1.
- L-Malate + NADP+ -> CO2 + NADPH + Pyruvate in the cytosol. Malic enzyme (NADP) (EC 1.1.1.40), encoded by WP_052220446.1.
- H2O + Diphosphate -> H+ + 2 Phosphate in the cytosol. Inorganic diphosphatase (EC 3.6.1.1), encoded by WP_052220173.1 or WP_052220380.1.
- H2O + Inorganic triphosphate -> H+ + Phosphate + Diphosphate in the cytosol. Inorganic triphosphatase (EC 3.6.1.25), encoded by WP_052220380.1.